Organism: Photorhabdus namnaonensis. Proteins placed by automatic annotation (unreviewed entries).

Sub-pathway: L-glutamate and succinate from L-arginine
Step 1 of 5: arginine N-succinyltransferase (EC 2.3.1.109). Genes: astA (Phpb_01479, A0A1B8YJU4)
  succinyl-CoA + L-arginine = N(2)-succinyl-L-arginine + CoA + H(+) [RHEA:15185]
Step 2 of 5: N-succinylarginine dihydrolase (EC 3.5.3.23). Genes: astB (Phpb_01481, A0A1B8YJT2)
  N(2)-succinyl-L-arginine + 2 H2O + 2 H(+) = N(2)-succinyl-L-ornithine + 2 NH4(+) + CO2 [RHEA:19533]
Step 4 of 5: succinylglutamate-semialdehyde dehydrogenase (EC 1.2.1.71). Genes: astD (Phpb_01480, A0A1B8YJT9)
  N-succinyl-L-glutamate 5-semialdehyde + NAD(+) + H2O = N-succinyl-L-glutamate + NADH + 2 H(+) [RHEA:10812]
Step 5 of 5: succinylglutamate desuccinylase (EC 3.5.1.96). Genes: astE (Phpb_01482, A0A1B8YJM8)
  N-succinyl-L-glutamate + H2O = L-glutamate + succinate [RHEA:15169]

Pathway: L-arginine degradation via AST pathway (amino-acid degradation) in Photorhabdus namnaonensis.
